Organism: Drosophila melanogaster

Inferred computationally, by protein orthology, from the curated human pathway; names of forms and residue numbers follow that pathway's proteins.

Steps (the source gives no order):

Reaction 1: Type B histone acetlytransferase complex acetylates histone H4
Equation: His4:CG33889 + 2 Ac-CoA => His4:CG33889 {N6-acetyl-L-lysine at 6, N6-acetyl-L-lysine at 13} + 2 CoA
Location: nucleoplasm
Catalysed by: HAT1:RBBP7, histone acetyltransferase activity (EC 2.3.1.48)
Where:
  Ac-CoA = acetyl-CoA(4-)
  CoA = coenzyme A(4-)
  HAT1:RBBP7 = complex of Caf1-55, HAT1
PMID: 23653357, 9427644, 20953179

Reaction 2: MSL acetylates histone H4
Equation: His4:CG33889 + Ac-CoA => His4:CG33889 {N6-acetyl-L-lysine at 17} + CoA
Location: nucleoplasm
Catalysed by: MSL, histone acetyltransferase activity (EC 2.3.1.48)
Where:
  MSL = complex of KAT8 (mof), msl-1, MSL2 (msl-2), msl-3
PMID: 16227571, 16543150, 22421046, 7981944, 10594033, 10786633, 20018852

Reaction 3: EP300 acetylates histone H2A, H2B, H3, H4
Equation: Histone H2A, H2B, H3, H4 + Ac-CoA => CoA + AcK-histone H2A, H2B, H3, H4
Location: nucleoplasm
Catalysed by: nej(2-2414), histone acetyltransferase activity (EC 2.3.1.48)
Where:
  Histone H2A, H2B, H3, H4 = any of Histone H2B, His4:CG33889
  Histone H2B = any of His2B(2-127)
  AcK-histone H2A, H2B, H3, H4 = any of AcK(6,13,16,21)- histone H2B, AcK(5,15,19,24)-histone H3, AcK-HIST1H4
  AcK(6,13,16,21)- histone H2B = any of AcK(6,13,16,21)-histone HIST1H2B, AcK6-HIST1H2BB (His2B)
  AcK(6,13,16,21)-histone HIST1H2B = any of AcK22-HIST1H2BA (His2B), AcK(6,13,16,21)-HIST1H2BK
  AcK22-HIST1H2BA (His2B): with N6-acetyl-L-lysine at 22
  AcK(6,13,16,21)-HIST1H2BK = any of AcK6-HIST1H2BB (His2B)
  AcK6-HIST1H2BB (His2B): with N6-acetyl-L-lysine at 6
  AcK(5,15,19,24)-histone H3 = any of His3:CG33845(2-136) {N6-acetyl-L-lysine at 5}
  AcK-HIST1H4 = any of His4:CG33889 {N6-acetyl-L-lysine at 6}
PMID: 9880483, 9288740, 16428436, 8945521, 9590171, 15313412

Reaction 4: NCOA2(869-1464) binds KAT6A(1-1118)
Equation: tai(869-1464) + enok => NCOA2(869-1464):KAT6A(1-1118)
Location: nucleoplasm
Where:
  NCOA2(869-1464):KAT6A(1-1118) = complex of tai(869-1464), enok
PMID: 9558366

Reaction 5: ATF2 acetylates histone H2B, H4
Equation: Histone H2B, H4 + Ac-CoA => CoA + AcK-replicative histone H2B, H4
Location: nucleoplasm
Catalysed by: phospho-Atf-2, histone acetyltransferase activity (EC 2.3.1.48)
Where:
  Histone H2B, H4 = any of His2B(2-127), His4:CG33889
  AcK-replicative histone H2B, H4 = any of His4:CG33889 {N6-acetyl-L-lysine}, AcK-HIST1H2BA (His2B)
  AcK-HIST1H2BA (His2B): with N6-acetyl-L-lysine
  phospho-Atf-2: with O-phospho-L-threonine at 71, O-phospho-L-threonine at 69
PMID: 12110590, 7737130, 19647037, 7737129, 11402330, 10821277

Reaction 6: NSL acetylates histone H4
Equation: 3 His4:CG33889 + Ac-CoA => AcK-HIST1H4 + CoA
Location: nucleoplasm
Catalysed by: NSL (PHF20), histone acetyltransferase activity (EC 2.3.1.48)
Where:
  NSL (PHF20) = complex of Rcd1, MBD-R2(1-1012), KAT8 (mof), sxc, Hcf(2-2035), wds, Rcd5, dgt1, nsl1
PMID: 16227571, 16543150, 20018852

Reaction 7: NCOA1(868-1441) binds PAX3(1-319)
Equation: tai(868-1441) + Homologues of PAX3 (1-479) => NCOA1(868-1441):PAX3(1-319)
Location: nucleoplasm
Where:
  Homologues of PAX3 (1-479) = any of prd, gsb, gsb-n
  NCOA1(868-1441):PAX3(1-319) = complex of tai(868-1441), Homologues of PAX3 (1-479)
PMID: 15313887

Participating genes (24): Atf-2, Caf1-55, Hat1, Hcf, His2B, His3, His4, MBD-R2, Rcd1, Rcd5, dgt1, enok, gsb, gsb-n, mof, msl-1, msl-2, msl-3, nej, nsl1, prd, sxc, tai, wds

Name of the pathway: HATs acetylate histones
Reactome R-DME-3214847

Part of: Chromatin modifying enzymes

PMID: 18273021, 16289629, 12368900, 10373413, 17223684, 18722564, 10430873, 17362198